Path2Models BMID000000141930: Pentose phosphate pathway
Organism: Pyrenophora teres f. teres (strain 0-1)
21 reactions and 26 genes.
The model assigns no subsystems; reactions are grouped by the KEGG pathway of their KEGG reaction, so a group may be only a fragment of its pathway. Arrows are two-way because the pipeline did not curate directions.

- D-fructofuranose 1,6-bisphosphate(4-) <-> D-glyceraldehyde 3-phosphate + glycerone phosphate in the intracellular. D-fructose-1,6-bisphosphate D-glyceraldehyde-3-phosphate-lyase (glycerone-phosphate-forming) (EC 4.1.2.13), encoded by PTT_07562 or PTT_12279. KEGG R01068, R01070.
- D-glyceraldehyde 3-phosphate + acetaldehyde <-> 2-deoxy-D-ribofuranose 5-phosphate(2-) in the intracellular. 2-deoxy-D-ribose-5-phosphate acetaldehyde-lyase (D-glyceraldehyde-3-phosphate-forming) (EC 4.1.2.4), encoded by PTT_15844. KEGG R01066.
- H(+) + 2-deoxy-D-ribofuranose 5-phosphate(2-) + ADP <-> ATP + Deoxyribose in the intracellular. R02750 (EC 2.7.1.15), encoded by PTT_11297. KEGG R02750.
- sedoheptulose 7-phosphate(2-) + D-glyceraldehyde 3-phosphate <-> D-xylulose 5-phosphate(2-) + D-ribose 5-phosphate in the intracellular. Sedoheptulose-7-phosphate:D-glyceraldehyde-3-phosphate glycolaldehyde transferase (EC 2.2.1.1), encoded by PTT_09675 or PTT_19509. KEGG R01641.
- H(+) + AMP + 5-phosphoribosyl diphosphate <-> ATP + D-ribose 5-phosphate in the intracellular. ATP:D-ribose-5-phosphate diphosphotransferase (EC 2.7.6.1), encoded by PTT_06659 or PTT_10958 or PTT_19418. KEGG R01049.
- H(+) + ADP + D-ribose 5-phosphate <-> ATP + beta-D-ribose in the intracellular. ATP:D-ribose 5-phosphotransferase (EC 2.7.1.15), encoded by PTT_11297. KEGG R01051.
- D-ribulose 5-phosphate(2-) <-> D-ribose 5-phosphate in the intracellular. D-ribose-5-phosphate aldose-ketose-isomerase (EC 5.3.1.20, 5.3.1.6), encoded by PTT_14921. KEGG R01056.
- alpha-D-ribose 1-phosphate(2-) <-> D-ribose 5-phosphate in the intracellular. D-Ribose 1,5-phosphomutase (EC 5.4.2.2, 5.4.2.7), encoded by PTT_11185 or PTT_11268. KEGG R01057.
- D-xylulose 5-phosphate(2-) <-> D-ribulose 5-phosphate(2-) in the intracellular. D-Ribulose-5-phosphate 3-epimerase (EC 5.1.3.1), encoded by PTT_11244. KEGG R01529.
- CO(2) + D-ribulose 5-phosphate(2-) + NADPH <-> 6-phosphonatooxy-D-gluconate + NADP(+) in the intracellular. 6-phospho-D-gluconate:NADP+ 2-oxidoreductase (decarboxylating) (EC 1.1.1.-, 1.1.1.44), encoded by PTT_13680 or PTT_19514. KEGG R01528.
- H2O + 6-O-phosphono-D-glucono-1,5-lactone <-> H(+) + 6-phosphonatooxy-D-gluconate in the intracellular. 6-Phospho-D-glucono-1,5-lactone lactonohydrolase (EC 3.1.1.31), encoded by PTT_19121. KEGG R02035.
- H(+) + 6-phosphonatooxy-D-gluconate + ADP <-> ATP + D-gluconate in the intracellular. ATP:D-Gluconate 6-phosphotransferase (EC 2.7.1.12), encoded by PTT_08936. KEGG R01737.
- H2O + D-glucono-1,5-lactone <-> H(+) + D-gluconate in the intracellular. D-Glucono-1,5-lactone lactonohydrolase (EC 3.1.1.17), encoded by PTT_07298 or PTT_09334 or PTT_18952. KEGG R01519.
- H(+) + 6-O-phosphono-D-glucono-1,5-lactone + NADPH <-> NADP(+) + beta-D-glucose 6-phosphate(2-) in the intracellular. D-glucose-6-phosphate:NADP+ 1-oxidoreductase (EC 1.1.1.49), encoded by PTT_19468. KEGG R00835, R02736.
- alpha-D-glucose 6-phosphate(2-) <-> beta-D-glucose 6-phosphate(2-) in the intracellular. alpha-D-Glucose 6-phosphate ketol-isomerase (EC 5.1.3.15, 5.3.1.9), encoded by PTT_15540 or PTT_09598. KEGG R02739.
- D-xylulose 5-phosphate(2-) + D-erythrose 4-phosphate(2-) <-> D-glyceraldehyde 3-phosphate + beta-D-fructofuranose 6-phosphate(2-) in the intracellular. D-Fructose 6-phosphate:D-glyceraldehyde-3-phosphate glycolaldehyde transferase (EC 2.2.1.1), encoded by PTT_09675 or PTT_19509. KEGG R01067, R01830.
- D-erythrose 4-phosphate(2-) + beta-D-fructofuranose 6-phosphate(2-) <-> sedoheptulose 7-phosphate(2-) + D-glyceraldehyde 3-phosphate in the intracellular. sedoheptulose-7-phosphate:D-glyceraldehyde-3-phosphate glyceronetransferase (EC 2.2.1.2), encoded by PTT_08465. KEGG R01827, R08575.
- H(+) + D-fructofuranose 1,6-bisphosphate(4-) + ADP <-> ATP + beta-D-fructofuranose 6-phosphate(2-) in the intracellular. ATP:D-fructose-6-phosphate 1-phosphotransferase (EC 2.7.1.11), encoded by PTT_14581 or PTT_07091. KEGG R00756, R04779.
- H2O + D-fructofuranose 1,6-bisphosphate(4-) <-> beta-D-fructofuranose 6-phosphate(2-) + phosphate in the intracellular. D-Fructose-1,6-bisphosphate 1-phosphohydrolase (EC 3.1.3.11), encoded by PTT_07091 or PTT_14581. KEGG R00762, R04780.
- beta-D-fructofuranose 6-phosphate(2-) <-> alpha-D-glucose 6-phosphate(2-) in the intracellular. alpha-D-Glucose 6-phosphate ketol-isomerase (EC 5.3.1.9), encoded by PTT_15540. KEGG R02740.
- H(+) + AMP + D-fructofuranose 1,6-bisphosphate(4-) <-> ADP + beta-D-fructofuranose 6-phosphate(2-) in the intracellular. ADP:D-fructose-6-phosphate 1-phosphotransferase (EC 2.7.1.146), encoded by PTT_07091 or PTT_14581. KEGG R05805, R09084.

Genes: PTT_07562, PTT_12279, PTT_14581, PTT_07091, PTT_15540, PTT_09598, PTT_11297, PTT_15844, PTT_06659, PTT_10958, PTT_19418, PTT_09675, PTT_19509, PTT_14921, PTT_11244, PTT_13680, PTT_19514, PTT_19121, PTT_19468, PTT_08936, PTT_07298, PTT_09334, PTT_18952, PTT_08465, PTT_11185, PTT_11268